Trehalose biosynthesis in Paraburkholderia piptadeniae

Class: Glycan biosynthesis. Proteins placed by automatic annotation (unreviewed entries).

Member: alpha,alpha-trehalose-phosphate synthase (UDP-forming) (EC 2.4.1.15). Genes: otsA (BN2476_170065, A0A1N7RT44), otsA (BN2476_240157, A0A1N7RZD8), otsA (BN2476_350016, A0A1N7S7G7)
  D-glucose 6-phosphate + UDP-alpha-D-glucose = alpha,alpha-trehalose 6-phosphate + UDP + H(+) [RHEA:18889]
Member: trehalose-phosphatase (EC 3.1.3.12). Genes: otsB (BN2476_170064, A0A1N7RT66)
  alpha,alpha-trehalose 6-phosphate + H2O = alpha,alpha-trehalose + phosphate [RHEA:23420]
Other members. Genes: BN2476_340059 (A0A1N7S6V5)
